Organism: Zostera marina
Source: MapMan bin assignment (PLAZA 5.0)

Genes assigned to this bin (1):
- Zosma01g25540

MapMan bin: RNA biosynthesis > RNA polymerase II-dependent transcription > transcription initiation > TFIIa basal transcription factor heterodimer > large subunit
Identifier: 15.3.3.1.1
Parent bin: RNA biosynthesis > RNA polymerase II-dependent transcription > transcription initiation > TFIIa basal transcription factor heterodimer
